Pentose phosphate pathway in Mesonia hippocampi

Class: Carbohydrate degradation. Proteins placed by automatic annotation (unreviewed entries).

Sub-pathway: D-glyceraldehyde 3-phosphate and beta-D-fructose 6-phosphate from D-ribose 5-phosphate and D-xylulose 5-phosphate (non-oxidative stage)
Step 2 of 3: transaldolase (EC 2.2.1.2). Genes: tal (GGR32_001393, A0A840EW78)
  D-sedoheptulose 7-phosphate + D-glyceraldehyde 3-phosphate = D-erythrose 4-phosphate + beta-D-fructose 6-phosphate [RHEA:17053]
